L-tryptophan degradation via kynurenine pathway in Dinothrombium tinctorium

Class: Amino-acid degradation. Proteins placed by automatic annotation (unreviewed entries).

Sub-pathway: L-kynurenine from L-tryptophan
Step 1 of 2: tryptophan 2,3-dioxygenase (EC 1.13.11.11). Genes: B4U79_01667 (A0A3S3RUB9)
  L-tryptophan + O2 = N-formyl-L-kynurenine [RHEA:24536]
